One subsystem of ecModel (Yeast-Species-GEMs, ec_Kluyveromyces_marxianus_GEM), a genome-scale metabolic model of Kluyveromyces marxianus: 12 reactions and 7 genes.

1. GPI-anchor assembly, step 2, EC 3.5.1.89
   6-(N-acetyl-alpha-D-glucosaminyl)-1-phosphatidyl-1D-myo-inositol + H2O → 6-(alpha-D-glucosaminyl)-1-phosphatidyl-1D-myo-inositol + acetate + H+  (endoplasmic reticulum)
   Genes: GPI12 [W0THS8_KLUMD]

2. GPI-anchor assembly, step 2 (reversible), EC 3.5.1.89
   6-(alpha-D-glucosaminyl)-1-phosphatidyl-1D-myo-inositol + acetate + H+ → 6-(N-acetyl-alpha-D-glucosaminyl)-1-phosphatidyl-1D-myo-inositol + H2O  (endoplasmic reticulum)
   Genes: GPI12 [W0THS8_KLUMD]

3. acylation of GPI inositol at 2 position, GPI-anchor assembly, step 3 (No1)
   6-(alpha-D-glucosaminyl)-1-phosphatidyl-1D-myo-inositol [endoplasmic reticulum] + palmitoyl-CoA [endoplasmic reticulum] + 0.0017361 prot_W0TBJ2 [cytoplasm] → 6-(alpha-D-glucosaminyl)-O-acyl-1-phosphatidyl-1D-myo-inositol [endoplasmic reticulum] + CoA [endoplasmic reticulum]
   Genes: GWT1 [W0TBJ2_KLUMD]

4. GPI-anchor assembly, step 5 (No1)
   6-(alpha-D-glucosaminyl)-O-acyl-1-phosphatidyl-1D-myo-inositol [endoplasmic reticulum] + dolichyl D-mannosyl phosphate [endoplasmic reticulum] + 5.848e-07 prot_W0T6C5 [cytoplasm] + 5.848e-07 prot_W0T6U1 [cytoplasm] → 6-O-[alpha-D-mannosyl-(1->4)-alpha-D-glucosaminyl]-O-acyl-1-phosphatidyl-1D-myo-inositol [endoplasmic reticulum] + dolichyl phosphate [endoplasmic reticulum]
   Genes: PBN1 [W0T6C5_KLUMD] and GPI14 [W0T6U1_KLUMD]

5. GPI-anchor assembly, step 6, EC 2.-.-.-
   6-O-[alpha-D-mannosyl-(1->4)-alpha-D-glucosaminyl]-O-acyl-1-phosphatidyl-1D-myo-inositol + phosphatidylethanolamine backbone → 6-O-{2-O-[(2-aminoethyl)phosphoryl]-alpha-D-mannosyl-(1->4)-alpha-D-glucosaminyl}-O-acyl-1-phosphatidyl-1D-myo-inositol  (endoplasmic reticulum)
   Genes: MCD4 [W0TFN3_KLUMD]

6. GPI-anchor assembly, step 6 (reversible), EC 2.-.-.-
   6-O-{2-O-[(2-aminoethyl)phosphoryl]-alpha-D-mannosyl-(1->4)-alpha-D-glucosaminyl}-O-acyl-1-phosphatidyl-1D-myo-inositol → 6-O-[alpha-D-mannosyl-(1->4)-alpha-D-glucosaminyl]-O-acyl-1-phosphatidyl-1D-myo-inositol + phosphatidylethanolamine backbone  (endoplasmic reticulum)
   Genes: MCD4 [W0TFN3_KLUMD]

7. GPI-anchor assembly, step 5 (reversible) (No1)
   6-O-[alpha-D-mannosyl-(1->4)-alpha-D-glucosaminyl]-O-acyl-1-phosphatidyl-1D-myo-inositol [endoplasmic reticulum] + dolichyl phosphate [endoplasmic reticulum] + 5.848e-07 prot_W0T6C5 [cytoplasm] + 5.848e-07 prot_W0T6U1 [cytoplasm] → 6-(alpha-D-glucosaminyl)-O-acyl-1-phosphatidyl-1D-myo-inositol [endoplasmic reticulum] + dolichyl D-mannosyl phosphate [endoplasmic reticulum]
   Genes: PBN1 [W0T6C5_KLUMD] and GPI14 [W0T6U1_KLUMD]

8. acylation of GPI inositol at 2 position, GPI-anchor assembly, step 3 (reversible) (No1)
   6-(alpha-D-glucosaminyl)-O-acyl-1-phosphatidyl-1D-myo-inositol [endoplasmic reticulum] + CoA [endoplasmic reticulum] + 5.3112e-05 prot_W0TBJ2 [cytoplasm] → 6-(alpha-D-glucosaminyl)-1-phosphatidyl-1D-myo-inositol [endoplasmic reticulum] + palmitoyl-CoA [endoplasmic reticulum]
   Genes: GWT1 [W0TBJ2_KLUMD]

9. GPI-anchor assembly, step 8 (No1)
   6-O-{alpha-D-mannosyl-(1->6)-2-O-[(2-aminoethyl)phosphoryl]-alpha-D-mannosyl-(1->4)-alpha-D-glucosaminyl}-O-acyl-1-phosphatidyl-1D-myo-inositol [endoplasmic reticulum] + dolichyl D-mannosyl phosphate [endoplasmic reticulum] + 5.848e-07 prot_W0TD86 [cytoplasm] → 6-O-{alpha-D-mannosyl-(1->2)-alpha-D-mannosyl-(1->6)-2-O-[(2-aminoethyl)phosphoryl]-alpha-D-mannosyl-(1->4)-alpha-D-glucosaminyl}-O-acyl-1-phosphatidyl-1D-myo-inositol [endoplasmic reticulum]
   Genes: GPI10 [W0TD86_KLUMD]

10. GPI-anchor assembly, step 9, EC 2.-.-.-
   6-O-{alpha-D-mannosyl-(1->2)-alpha-D-mannosyl-(1->6)-2-O-[(2-aminoethyl)phosphoryl]-alpha-D-mannosyl-(1->4)-alpha-D-glucosaminyl}-O-acyl-1-phosphatidyl-1D-myo-inositol + phosphatidylethanolamine backbone → 6-[6-(2-aminoethylphosphoryl)-alpha-mannosyl-(1->6)-2-(2-aminoethylphosphoryl)-alpha-mannosyl-(1->6)-alpha-2-(2-aminoethylphosphoryl)mannosyl-(1->4)-alpha-glucosaminyl]-O-acyl-1-phosphatidyl-1D-myo-inositol + diglyceride backbone  (endoplasmic reticulum)
   Genes: GPI13 [W0T7J7_KLUMD]

11. GPI-anchor assembly, step 9 (reversible), EC 2.-.-.-
   6-[6-(2-aminoethylphosphoryl)-alpha-mannosyl-(1->6)-2-(2-aminoethylphosphoryl)-alpha-mannosyl-(1->6)-alpha-2-(2-aminoethylphosphoryl)mannosyl-(1->4)-alpha-glucosaminyl]-O-acyl-1-phosphatidyl-1D-myo-inositol + diglyceride backbone → 6-O-{alpha-D-mannosyl-(1->2)-alpha-D-mannosyl-(1->6)-2-O-[(2-aminoethyl)phosphoryl]-alpha-D-mannosyl-(1->4)-alpha-D-glucosaminyl}-O-acyl-1-phosphatidyl-1D-myo-inositol + phosphatidylethanolamine backbone  (endoplasmic reticulum)
   Genes: GPI13 [W0T7J7_KLUMD]

12. GPI-anchor assembly, step 8 (reversible) (No1)
   6-O-{alpha-D-mannosyl-(1->2)-alpha-D-mannosyl-(1->6)-2-O-[(2-aminoethyl)phosphoryl]-alpha-D-mannosyl-(1->4)-alpha-D-glucosaminyl}-O-acyl-1-phosphatidyl-1D-myo-inositol [endoplasmic reticulum] + 5.848e-07 prot_W0TD86 [cytoplasm] → 6-O-{alpha-D-mannosyl-(1->6)-2-O-[(2-aminoethyl)phosphoryl]-alpha-D-mannosyl-(1->4)-alpha-D-glucosaminyl}-O-acyl-1-phosphatidyl-1D-myo-inositol [endoplasmic reticulum] + dolichyl D-mannosyl phosphate [endoplasmic reticulum]
   Genes: GPI10 [W0TD86_KLUMD]

Genes: GPI12, MCD4, GPI13, GWT1, PBN1, GPI14, GPI10

Subsystem: Glycosylphosphatidylinositol (GPI)-anchor biosynthesis